One subsystem of Gut microbiome atlas model msp_1273, a genome-scale metabolic model of unclassified Bacteroidales (metagenomic species pangenome msp_1273): 14 reactions.
The model file names no subsystems; reactions are grouped by the subsystem or pathway that their identifiers have in BiGG, VMH, KEGG or MetaCyc, so a group may be only a fragment of its pathway.

- H2O + NAD -> AMP + Nicotinamide ribonucleotide in the cytosol. NAD+ phosphohydrolase (EC 3.6.1.22, 3.6.1.9), no gene assigned.
- ATP + Nicotinamide ribonucleotide <-> NAD + PPi in the cytosol. ATP:nicotinamide-nucleotide adenylyltransferase (EC 2.7.7.1, 2.7.7.18), no gene assigned.
- H2O + Nicotinamide ribonucleotide -> NH3 + Nicotinate ribonucleotide in the cytosol. Nicotinamide-D-ribonucleotide amidohydrolase (EC 3.5.1.42), no gene assigned.
- PPi + Nicotinate ribonucleotide <-> H+ + PRPP + Niacin in the cytosol. Nicotinate D-ribonucleotide:pyrophosphate phosphoribosyltransferase (EC 2.4.2.11), no gene assigned.
- Phosphate + Nicotinate D-ribonucleoside <-> Niacin + Ribose 1-phosphate in the cytosol. Nicotinate D-ribonucleoside:orthophosphate ribosyltransferase (EC 2.4.2.1), no gene assigned.
- Phosphate + N-Ribosylnicotinamide <-> Nicotinamide + Ribose 1-phosphate in the cytosol. N-Ribosylnicotinamide:orthophosphate ribosyltransferase (EC 2.4.2.1), no gene assigned.
- H2O + Nicotinamide -> NH3 + Niacin in the cytosol. Nicotinamide amidohydrolase (EC 3.5.1.19), no gene assigned.
- ATP + Nicotinate ribonucleotide <-> PPi + Deamido-NAD in the cytosol. ATP:nicotinamide-nucleotide adenylyltransferase (EC 2.7.7.1, 2.7.7.18), no gene assigned.
- H2O + ATP + L-Glutamine + Deamido-NAD -> NAD + PPi + AMP + L-Glutamate in the cytosol. Deamido-NAD+:L-glutamine amido-ligase (AMP-forming) (EC 6.3.5.1), no gene assigned.
- H2O + Deamido-NAD -> AMP + Nicotinate ribonucleotide in the cytosol. Deamino-NAD+ nucleotidohydrolase (EC 3.6.1.9, 3.6.1.22), no gene assigned.
- H2O + Nicotinate ribonucleotide -> Phosphate + H+ + Nicotinate D-ribonucleoside in the cytosol. Nicotinate D-ribonucleotide phosphohydrolase (EC 3.1.3.5), no gene assigned.
- H2O + Nicotinamide ribonucleotide -> Phosphate + H+ + N-Ribosylnicotinamide in the cytosol. Nicotinamide ribonucleotide phosphohydrolase (EC 3.1.3.5), no gene assigned.
- ATP + NAD -> NADP + ADP in the cytosol. ATP:NAD+ 2'-phosphotransferase (EC 2.7.1.23), no gene assigned.
- NADPH + H+ + 6-Hydroxynicotinate -> H2O + NADP + Niacin in the cytosol. nicotinate:NADP+ 6-oxidoreductase (hydroxylating) (EC 1.17.1.5), no gene assigned.

Subsystem: Nicotinate and nicotinamide metabolism